(R)-pantothenate biosynthesis in Virgibacillus pantothenticus

Class: Cofactor biosynthesis. Proteins placed by automatic annotation (unreviewed entries).

Sub-pathway: (R)-pantoate from 3-methyl-2-oxobutanoate
Step 2 of 2: 2-dehydropantoate 2-reductase (EC 1.1.1.169). Genes: AFK71_09595 (A0A0L0QJT4)
  (R)-pantoate + NADP(+) = 2-dehydropantoate + NADPH + H(+) [RHEA:16233]

Sub-pathway: (R)-pantothenate from (R)-pantoate and beta-alanine
Step 1 of 1: pantoate--beta-alanine ligase (AMP-forming) (EC 6.3.2.1). Genes: panC (AFK71_08995, A0A0L0QJB1)
  (R)-pantoate + beta-alanine + ATP = (R)-pantothenate + AMP + diphosphate + H(+) [RHEA:10912]
